Oropetium_20150105_01584 targets
Oropetium thomaeum, PlantRegMap

Method: promoter motif matches that lie in conserved elements or pass the FunTFBS conservation filter

Targets with a functional binding site (FunTFBS) (33):
Oropetium_20150105_01125, Oropetium_20150105_01198, Oropetium_20150105_01546, Oropetium_20150105_01853, Oropetium_20150105_02035, Oropetium_20150105_03515, Oropetium_20150105_04415, Oropetium_20150105_07544, Oropetium_20150105_07545, Oropetium_20150105_09848, Oropetium_20150105_10755, Oropetium_20150105_10904, Oropetium_20150105_12606, Oropetium_20150105_12607, Oropetium_20150105_12822, Oropetium_20150105_13889, Oropetium_20150105_14349, Oropetium_20150105_14617, Oropetium_20150105_15740, Oropetium_20150105_15874, Oropetium_20150105_16420, Oropetium_20150105_17981, Oropetium_20150105_18150, Oropetium_20150105_18239, Oropetium_20150105_18359,
Oropetium_20150105_18557, Oropetium_20150105_18634, Oropetium_20150105_18787, Oropetium_20150105_21038, Oropetium_20150105_21779, Oropetium_20150105_22079, Oropetium_20150105_26094, Oropetium_20150105_26789

Targets with a motif in a conserved element (61):
Oropetium_20150105_25939, Oropetium_20150105_02917, Oropetium_20150105_09573, Oropetium_20150105_18845, Oropetium_20150105_19603, Oropetium_20150105_01192, Oropetium_20150105_02051, Oropetium_20150105_22802, Oropetium_20150105_27678, Oropetium_20150105_04773, Oropetium_20150105_20493, Oropetium_20150105_11841, Oropetium_20150105_24441, Oropetium_20150105_01685, Oropetium_20150105_05759, Oropetium_20150105_24088, Oropetium_20150105_16255, Oropetium_20150105_01981, Oropetium_20150105_02418, Oropetium_20150105_20816, Oropetium_20150105_17804, Oropetium_20150105_19326, Oropetium_20150105_22672, Oropetium_20150105_25791, Oropetium_20150105_03477,
Oropetium_20150105_05609, Oropetium_20150105_15246, Oropetium_20150105_26757, Oropetium_20150105_15665, Oropetium_20150105_09747, Oropetium_20150105_12269, Oropetium_20150105_13526, Oropetium_20150105_28382, Oropetium_20150105_27681, Oropetium_20150105_11378, Oropetium_20150105_05522, Oropetium_20150105_00817, Oropetium_20150105_09157, Oropetium_20150105_07489, Oropetium_20150105_13531, Oropetium_20150105_03052, Oropetium_20150105_16762, Oropetium_20150105_15854, Oropetium_20150105_15025, Oropetium_20150105_05885, Oropetium_20150105_05804, Oropetium_20150105_05951, Oropetium_20150105_16734, Oropetium_20150105_23553, Oropetium_20150105_11220,
Oropetium_20150105_05950, Oropetium_20150105_20199, Oropetium_20150105_28055, Oropetium_20150105_04016, Oropetium_20150105_10191, Oropetium_20150105_03249, Oropetium_20150105_15736, Oropetium_20150105_13525, Oropetium_20150105_21598, Oropetium_20150105_22789, Oropetium_20150105_25565
